MapMan bin: Coenzyme metabolism > chlorophyll metabolism > chlorophyll biosynthesis > magnesium-chelatase complex > component CHLH
Species: Fragaria vesca
Database: MapMan bin assignment (PLAZA 5.0)
Identifier: 7.13.1.1.2
Parent bin: Coenzyme metabolism > chlorophyll metabolism > chlorophyll biosynthesis > magnesium-chelatase complex

Genes assigned to this bin (1):
- FvH4_6g23800
